C21-steroid hormone metabolism in Opisthocomus hoazin

Class: Lipid metabolism. Proteins placed by automatic annotation (unreviewed entries).

Member: cholesterol monooxygenase (side-chain-cleaving) (EC 1.14.15.6). Genes: N306_03787 (A0A091W7W2)
  6 reduced [adrenodoxin] + cholesterol + 3 O2 + 6 H(+) = 4-methylpentanal + pregnenolone + 6 oxidized [adrenodoxin] + 4 H2O [RHEA:35739]
